Organism: Davidia involucrata
Source: MapMan bin assignment (PLAZA 5.0)

Genes assigned to this bin (1):
- Dinv29273

MapMan bin: Carbohydrate metabolism > starch metabolism > biosynthesis > starch synthase activities > starch synthase (SSI)
Identifier: 3.2.2.4.1
Parent bin: Carbohydrate metabolism > starch metabolism > biosynthesis > starch synthase activities
